Organism: Microbulbifer thermotolerans. Proteins placed by automatic annotation (unreviewed entries).

Sub-pathway: phenylpyruvate from prephenate
Step 1 of 1: prephenate dehydratase (EC 4.2.1.51); chorismate mutase (EC 5.4.99.5). Genes: A3224_06910 (A0A143HLH8)
  prephenate + H(+) = 3-phenylpyruvate + CO2 + H2O [RHEA:21648]
  chorismate = prephenate [RHEA:13897]

Pathway: L-phenylalanine biosynthesis (amino-acid biosynthesis) in Microbulbifer thermotolerans.
